RNA biosynthesis > transcriptional regulation > MYB  transcription factor superfamily > transcription factor (MYB-related)
Lupinus albus, MapMan bin assignment (PLAZA 5.0)

Identifier: 15.5.2.2
Parent bin: RNA biosynthesis > transcriptional regulation > MYB  transcription factor superfamily

Genes assigned to this bin (61):
Lalb_Chr09g0335121, Lalb_Chr05g0221131, Lalb_Chr23g0270031, Lalb_Chr13g0302321, Lalb_Chr08g0242551, Lalb_Chr17g0346581, Lalb_Chr16g0391251, Lalb_Chr14g0365661, Lalb_Chr09g0322291, Lalb_Chr03g0043031, Lalb_Chr12g0201271, Lalb_Chr07g0182461, Lalb_Chr03g0024861, Lalb_Chr10g0095501, Lalb_Chr06g0166321, Lalb_Chr01g0002511, Lalb_Chr22g0357731, Lalb_Chr22g0349721, Lalb_Chr22g0353751, Lalb_Chr24g0398451, Lalb_Chr02g0146191, Lalb_Chr12g0203221, Lalb_Chr09g0322371, Lalb_Chr12g0203431, Lalb_Chr02g0147091,
Lalb_Chr05g0211601, Lalb_Chr17g0344971, Lalb_Chr18g0050751, Lalb_Chr15g0084321, Lalb_Chr00c34g0408421, Lalb_Chr09g0335111, Lalb_Chr17g0346331, Lalb_Chr01g0022921, Lalb_Chr15g0087601, Lalb_Chr05g0217371, Lalb_Chr14g0373031, Lalb_Chr19g0138661, Lalb_Chr24g0398951, Lalb_Chr16g0390931, Lalb_Chr07g0184551, Lalb_Chr09g0326611, Lalb_Chr00c34g0408561, Lalb_Chr16g0392471, Lalb_Chr09g0329971, Lalb_Chr05g0212751, Lalb_Chr14g0375341, Lalb_Chr21g0309111, Lalb_Chr10g0103241, Lalb_Chr11g0064951, Lalb_Chr22g0361061,
Lalb_Chr22g0358531, Lalb_Chr17g0338351, Lalb_Chr16g0386601, Lalb_Chr18g0053171, Lalb_Chr13g0298041, Lalb_Chr11g0062301, Lalb_Chr22g0354741, Lalb_Chr04g0258781, Lalb_Chr09g0320681, Lalb_Chr09g0333141, Lalb_Chr23g0266591
